Pantothenate and CoA biosynthesis in Vreelandella stevensii
Subsystem of Halomonas_stevensii_CORRECTED (javiersolerasanchez/TFG_MicrobialCommunity), a genome-scale metabolic model of Vreelandella stevensii. It holds 13 reactions and 11 genes.
The model file names no subsystems; reactions are grouped by the subsystem or pathway that their identifiers have in BiGG, VMH, KEGG or MetaCyc, so a group may be only a fragment of its pathway.

reaction | equation | compartment | EC | gene rule | PMID
ATP:pantothenate 4'-phosphotransferase | ATP + PAN <-> ADP + 4-phosphopantothenate | cytosol_0 | 2.7.1.33 | fig|1177117.3.peg.2523 | -
phosphopantothenate-cysteine ligase | CTP + L-Cysteine + 4-phosphopantothenate -> PPi + CMP + (R)-4'-Phosphopantothenoyl-L-cysteine | cytosol_0 | 6.3.2.5 | fig|1177117.3.peg.1810 | -
N-[(R)-4'-Phosphopantothenoyl]-L-cysteine carboxy-lyase | H+ + (R)-4'-Phosphopantothenoyl-L-cysteine -> CO2 + Phosphopantetheine | cytosol_0 | 4.1.1.36 | fig|1177117.3.peg.1810 and fig|1177117.3.peg.1810 | -
ATP:pantetheine-4'-phosphate adenylyltransferase | ATP + Phosphopantetheine <-> PPi + Dephospho-CoA | cytosol_0 | 2.7.7.3 | fig|1177117.3.peg.2869 | -
ATP:dephospho-CoA 3'-phosphotransferase | ATP + Dephospho-CoA -> ADP + CoA | cytosol_0 | 2.7.1.24 | fig|1177117.3.peg.506 | -
(R)-4'-Phosphopantothenate:L-cysteine ligase | ATP + L-Cysteine + 4-phosphopantothenate -> PPi + AMP + (R)-4'-Phosphopantothenoyl-L-cysteine | cytosol_0 | 6.3.2.5, 6.3.2.51 | fig|1177117.3.peg.1810 | -
(R)-Pantoate:NADP+ 2-oxidoreductase | NADP + Pantoate <-> NADPH + H+ + 2-Dehydropantoate | cytosol_0 | 1.1.1.169 | fig|1177117.3.peg.358 | -
5,10-Methylenetetrahydrofolate:3-methyl-2-oxobutanoate | H2O + 3-Methyl-2-oxobutanoate + 5-10-Methylenetetrahydrofolate <-> Tetrahydrofolate + 2-Dehydropantoate | cytosol_0 | 2.1.2.11 | fig|1177117.3.peg.2706 | -
Reaction Added from: gene association: original name:2-Acetolactate pyruvate-lyase (carboxylating) added from:Halomonas_stevensii_SEED_model | 2 Pyruvate + H+ -> CO2 + ALCTT | cytosol_0 | 2.2.1.6 | - | -
2,3-Dihydroxy-3-methylbutanoate:NADP+ oxidoreductase (isomerizing) | NADPH + H+ + ALCTT <-> NADP + 2,3-Dihydroxy-isovalerate | cytosol_0 | 1.1.1.86 | fig|1177117.3.peg.2819 | -
2,3-Dihydroxy-3-methylbutanoate hydro-lyase | 2,3-Dihydroxy-isovalerate -> H2O + 3-Methyl-2-oxobutanoate | cytosol_0 | 4.2.1.9 | fig|1177117.3.peg.3286 or fig|1177117.3.peg.39 | -
CoA:apo-[acyl-carrier-protein] pantetheinephosphotransferase | CoA + apo-ACP <-> Adenosine 3-5-bisphosphate + ACP | cytosol_0 | 2.7.8.-, 2.7.8.7 | fig|1177117.3.peg.326 | -
[Acyl-carrier-protein] 4'-pantetheine-phosphohydrolase | H2O + ACP -> Phosphopantetheine + apo-ACP | cytosol_0 | 3.1.4.14 | fig|1177117.3.peg.1082 | -

Genes: fig|1177117.3.peg.1810, fig|1177117.3.peg.2523, fig|1177117.3.peg.358, fig|1177117.3.peg.2819, fig|1177117.3.peg.2869, fig|1177117.3.peg.326, fig|1177117.3.peg.2706, fig|1177117.3.peg.1082, fig|1177117.3.peg.3286, fig|1177117.3.peg.39, fig|1177117.3.peg.506